Phytoene biosynthesis in Mycolicibacterium hassiacum DSM 44199

Class: Carotenoid biosynthesis. Proteins placed by automatic annotation (unreviewed entries).

Other members. Genes: C731_1581 (K5BGX5)
